Organism: Zea mays
Source: MapMan bin assignment (PLAZA 5.0)

Genes assigned to this bin (1):
- LOC100193951 (Thiol-disulfide oxidoreductase LTO1)

MapMan bin: Protein modification > cysteine disulfide formation > chloroplast > thiol-disulfide oxidoreductase (LTO1)
Identifier: 18.12.2.1
Parent bin: Protein modification > cysteine disulfide formation > chloroplast
